Aliivibrio_sp__A23_bc67__testmultiplegenomes_RAST_fbamodel_SEED_model (TheMEMOLab/SalmonMicrobialGenomeAtlas_SMGA): Histidine metabolism
Organism: Aliivibrio sp.
15 reactions and 14 genes.
The model file names no subsystems; reactions are grouped by the subsystem or pathway that their identifiers have in BiGG, VMH, KEGG or MetaCyc, so a group may be only a fragment of its pathway.

1. 5-Amino-2-oxopentanoate:2-oxoglutarate aminotransferase, EC 2.6.1.9
   2-Oxoglutarate + L-histidinol-phosphate ⇌ L-Glutamate + imidazole acetol-phosphate  (cytosol_0)
   Genes: Aliivibrio_sp._A23_bc67__testmultiplegenomes.RAST.CDS.1991

2. N-Formimino-L-glutamate formiminohydrolase, EC 3.5.3.8
   L-Glutamate + Formamide → H2O + N-Formimino-L-glutamate  (cytosol_0)
   Genes: Aliivibrio_sp._A23_bc67__testmultiplegenomes.RAST.CDS.3135

3. 1 5 phospho D ribosyl ATP diphosphate phospho alpha D ribosyl transferase, EC 2.4.2.17
   ATP + PRPP → PPi + H+ + Phosphoribosyl-ATP  (cytosol_0)
   Genes: Aliivibrio_sp._A23_bc67__testmultiplegenomes.RAST.CDS.1993

4. Phosphoribosyl-ATP pyrophosphohydrolase, EC 3.6.1.31
   H2O + Phosphoribosyl-ATP → PPi + 2 H+ + Phosphoribosyl-AMP  (cytosol_0)
   Genes: Aliivibrio_sp._A23_bc67__testmultiplegenomes.RAST.CDS.1986

5. 1-(5-phospho-D-ribosyl)-AMP 1,6-hydrolase, EC 3.5.4.19
   H2O + Phosphoribosyl-AMP ⇌ phosphoribosylformiminoaicar-phosphate  (cytosol_0)
   Genes: Aliivibrio_sp._A23_bc67__testmultiplegenomes.RAST.CDS.1986

6. N 5 Phospho D ribosylformimino 5 amino 1 5 phospho D ribosyl 4 imidazolecarboxamide ketol isomerase, EC 5.3.1.16
   H+ + phosphoribosylformiminoaicar-phosphate ⇌ phosphoribulosylformimino-AICAR-phosphate  (cytosol_0)
   Genes: Aliivibrio_sp._A23_bc67__testmultiplegenomes.RAST.CDS.1988

7. Imidazole-glycerol-3-phosphate synthase, EC 2.4.2.-, 4.1.3.-, 4.3.2.10
   L-Glutamine + phosphoribulosylformimino-AICAR-phosphate → L-Glutamate + 2 H+ + D-erythro-imidazol-glycerol-phosphate + AICAR  (cytosol_0)
   Genes: Aliivibrio_sp._A23_bc67__testmultiplegenomes.RAST.CDS.1989 or Aliivibrio_sp._A23_bc67__testmultiplegenomes.RAST.CDS.1987

8. D-erythro-1-(Imidazol-4-yl)glycerol 3-phosphate hydro-lyase, EC 4.2.1.19
   D-erythro-imidazol-glycerol-phosphate → H2O + imidazole acetol-phosphate  (cytosol_0)
   Genes: Aliivibrio_sp._A23_bc67__testmultiplegenomes.RAST.CDS.1990

9. L-Histidinol-phosphate phosphohydrolase, EC 3.1.3.15
   H2O + L-histidinol-phosphate → Phosphate + L-Histidinol  (cytosol_0)
   Genes: Aliivibrio_sp._A23_bc67__testmultiplegenomes.RAST.CDS.1990

10. L-Histidinol:NAD+ oxidoreductase, EC 1.1.1.23
   NAD + L-Histidinol ⇌ NADH + H+ + L-Histidinal  (cytosol_0)
   Genes: Aliivibrio_sp._A23_bc67__testmultiplegenomes.RAST.CDS.1992

11. L-Histidinal:NAD+ oxidoreductase, EC 1.1.1.23
   H2O + NAD + L-Histidinal → NADH + 2 H+ + L-Histidine  (cytosol_0)
   Genes: Aliivibrio_sp._A23_bc67__testmultiplegenomes.RAST.CDS.1992

12. L histidine ammonia lyase urocanate forming, EC 4.3.1.3
   L-Histidine → NH3 + Urocanate  (cytosol_0)
   Genes: Aliivibrio_sp._A23_bc67__testmultiplegenomes.RAST.CDS.3137

13. 4,5-Dihydro-4-oxo-5-imidazolepropanoate hydro-lyase, EC 4.2.1.49
   H+ + 4-Imidazolone-5-propanoate ⇌ H2O + Urocanate  (cytosol_0)
   Genes: Aliivibrio_sp._A23_bc67__testmultiplegenomes.RAST.CDS.3136

14. 4-imidazolone-5-propanoate amidohydrolase, EC 3.5.2.7
   H2O + H+ + 4-Imidazolone-5-propanoate → N-Formimino-L-glutamate  (cytosol_0)
   Genes: Aliivibrio_sp._A23_bc67__testmultiplegenomes.RAST.CDS.3134

15. Imidazole acetaldehyde:NAD+ oxidoreductase, EC 1.2.1.3
   H2O + NAD + Imidazole acetaldehyde → NADH + 2 H+ + 4-Imidazoleacetate  (cytosol_0)
   Genes: Aliivibrio_sp._A23_bc67__testmultiplegenomes.RAST.CDS.1126 or Aliivibrio_sp._A23_bc67__testmultiplegenomes.RAST.CDS.1901